# Pentose phosphate pathway - Malaciobacter marinus
KEGG pathway amar00030
Organism: Malaciobacter marinus (Prokaryotes > Bacteria > Campylobacterota > Malaciobacter)
The steps and any description are KEGG's general ones. This genome's genes are matched to them by orthology.
Class: Metabolism > Carbohydrate metabolism

[Pentose phosphate pathway, non-oxidative phase, fructose-6P => ribose-5P (module M00007, complete in this genome)]
Step 1: D-Fructose 6-phosphate + D-Glyceraldehyde 3-phosphate <=> D-Erythrose 4-phosphate + D-Xylulose 5-phosphate (R01067, EC 2.2.1.1). Catalysed by transketolase: tkt (AMRN_2573).
Step 2: D-Erythrose 4-phosphate + D-Fructose 6-phosphate <=> Sedoheptulose 7-phosphate + D-Glyceraldehyde 3-phosphate. Sedoheptulose 7-phosphate + D-Glyceraldehyde 3-phosphate <=> D-Erythrose 4-phosphate + D-Fructose 6-phosphate (R08575, EC 2.2.1.2). Catalysed by transaldolase: tal (AMRN_2510).
Step 3: Sedoheptulose 7-phosphate + D-Glyceraldehyde 3-phosphate <=> D-Ribose 5-phosphate + D-Xylulose 5-phosphate (R01641, EC 2.2.1.1). Catalysed by transketolase: tkt.
Step 4: D-Xylulose 5-phosphate <=> D-Ribulose 5-phosphate. D-Ribulose 5-phosphate <=> D-Xylulose 5-phosphate (R01529, EC 5.1.3.1). Catalysed by ribulose-phosphate 3-epimerase: rpe (AMRN_1838).
Step 5: D-Ribulose 5-phosphate <=> D-Ribose 5-phosphate. D-Ribose 5-phosphate <=> D-Ribulose 5-phosphate (R01056, EC 5.3.1.6). Catalysed by ribose 5-phosphate isomerase B: rpiB (AMRN_0837).

[Pentose phosphate pathway (Pentose phosphate cycle) (module M00004, partly present)]
Step 1: beta-D-Glucose 6-phosphate => D-Glucono-1,5-lactone 6-phosphate. Reaction R02736 or R10907. No gene is listed for this step.
Step 2: D-Glucono-1,5-lactone 6-phosphate => 6-Phospho-D-gluconate. Reaction R02035. No gene is listed for this step.
Step 3: 6-Phospho-D-gluconate => D-Ribulose 5-phosphate. Reaction R01528 or R10221. No gene is listed for this step.
Step 4: D-Ribulose 5-phosphate <=> D-Xylulose 5-phosphate. Reaction R01529 (rpe), as in step 4 of module M00007.
Step 5: From the product of step 3: D-Ribulose 5-phosphate <=> D-Ribose 5-phosphate. Reaction R01056 (rpiB), as in step 5 of module M00007.
Step 6: D-Ribose 5-phosphate + D-Xylulose 5-phosphate <=> Sedoheptulose 7-phosphate + D-Glyceraldehyde 3-phosphate. Reaction R01641 (tkt), as in step 3 of module M00007.
Step 7: Sedoheptulose 7-phosphate + D-Glyceraldehyde 3-phosphate <=> D-Erythrose 4-phosphate + D-Fructose 6-phosphate. Reaction R08575 (tal), as in step 2 of module M00007.
Step 8: D-Erythrose 4-phosphate + D-Xylulose 5-phosphate <=> D-Fructose 6-phosphate + D-Glyceraldehyde 3-phosphate. Reaction R01067 (tkt), as in step 1 of module M00007.
Step 9: D-Fructose 6-phosphate <=> alpha-D-Glucose 6-phosphate. alpha-D-Glucose 6-phosphate <=> D-Fructose 6-phosphate (R13199, EC 5.3.1.9). Catalysed by glucose-6-phosphate isomerase: pgi (AMRN_0863).
Step 10: alpha-D-Glucose 6-phosphate <=> beta-D-Glucose 6-phosphate (R02739, EC 5.3.1.9). Catalysed by glucose-6-phosphate isomerase: pgi.

[Further reactions]
- D-Fructose 1,6-bisphosphate <=> D-Glyceraldehyde 3-phosphate. D-Fructose 1,6-bisphosphate <=> Glycerone phosphate + D-Glyceraldehyde 3-phosphate (R01068, EC 4.1.2.13). Catalysed by fructose-bisphosphate aldolase, class II: fbaA (AMRN_0501).
- D-Ribose 5-phosphate <=> 5-Phospho-alpha-D-ribose 1-diphosphate. ATP + D-Ribose 5-phosphate <=> AMP + 5-Phospho-alpha-D-ribose 1-diphosphate (R01049, EC 2.7.6.1). Catalysed by ribose-phosphate pyrophosphokinase: prs (AMRN_0616).
- D-Fructose 1,6-bisphosphate => D-Fructose 6-phosphate. D-Fructose 1,6-bisphosphate + H2O <=> D-Fructose 6-phosphate + Orthophosphate (R00762, EC 3.1.3.11). Catalysed by fructose-1,6-bisphosphatase I: fbp (AMRN_1370).
- alpha-D-Glucose 6-phosphate <=> beta-D-Fructose 6-phosphate (R02740, EC 5.3.1.9). Catalysed by glucose-6-phosphate isomerase: pgi.
- alpha-D-Ribose 1-phosphate <=> D-Ribose 5-phosphate (R01057, EC 5.4.2.2). Catalysed by phosphomannomutase / phosphoglucomutase: AMRN_0028.
- D-Ribose 1,5-bisphosphate => 5-Phospho-alpha-D-ribose 1-diphosphate. D-Ribose 1,5-bisphosphate + ATP <=> 5-Phospho-alpha-D-ribose 1-diphosphate + ADP (R06836, EC 2.7.4.23). Catalysed by ribose 1,5-bisphosphokinase: AMRN_1301.

[Modules complete in this genome]
- PRPP biosynthesis, ribose-5P => PRPP (M00005)
- Pentose phosphate pathway, non-oxidative phase, fructose-6P => ribose-5P (M00007)
